Cell cycle organisation > DNA replication > preinitiation > origin recognition complex > component ORC1
Calamus simplicifolius, MapMan bin assignment (PLAZA 5.0)

Identifier: 13.2.1.1.1
Parent bin: Cell cycle organisation > DNA replication > preinitiation > origin recognition complex

Genes assigned to this bin (1):
- CALSI_Maker00027164
